Anaplerotic Reactions in Ruegeria atlantica CECT 4292
Subsystem of EMBL GEMs Ruegeria atlantica CECT 4292, a genome-scale metabolic model of Ruegeria atlantica CECT 4292. It holds 7 reactions and 8 genes.
The model file names no subsystems; reactions are grouped by the subsystem or pathway that their identifiers have in BiGG, VMH, KEGG or MetaCyc, so a group may be only a fragment of its pathway.

1. Malate synthase, EC 2.3.3.9
   Acetyl-CoA + Glyoxylate + H2O => CoA + H+ + L-Malate  (cytosol)
   Genes: RUA4292_RS22330 [WP_058279598_1]

2. Malic enzyme (NAD), EC 1.1.1.39
   L-Malate + NAD+ => CO2 + NADH + Pyruvate  (cytosol)
   Genes: RUA4292_RS06790 [WP_058277104_1]

3. Malic enzyme (NADP), EC 1.1.1.40
   L-Malate + NADP+ => CO2 + NADPH + Pyruvate  (cytosol)
   Genes: RUA4292_RS00300 [WP_058275798_1] or RUA4292_RS20455 [WP_058279257_1]

4. Inorganic diphosphatase, EC 3.6.1.1
   H2O + Diphosphate => H+ + 2 Phosphate  (cytosol)
   Genes: RUA4292_RS01470 [WP_058275993_1] or RUA4292_RS06420 [WP_058276844_1]

5. Inorganic triphosphatase, EC 3.6.1.25
   H2O + Inorganic triphosphate => H+ + Phosphate + Diphosphate  (cytosol)
   Genes: RUA4292_RS06420 [WP_058276844_1]

6. Phosphoenolpyruvate carboxylase, EC 4.1.1.31
   CO2 + H2O + Phosphoenolpyruvate => H+ + Oxaloacetate + Phosphate  (cytosol)
   Genes: RUA4292_RS16780 [WP_058278640_1]

7. Phosphoenolpyruvate carboxykinase, EC 4.1.1.49
   ATP + Oxaloacetate => ADP + CO2 + Phosphoenolpyruvate  (cytosol)
   Genes: RUA4292_RS18460 [WP_058278932_1]

Genes: RUA4292_RS22330, RUA4292_RS06790, RUA4292_RS00300, RUA4292_RS20455, RUA4292_RS01470, RUA4292_RS06420, RUA4292_RS16780, RUA4292_RS18460